Cellular respiration > tricarboxylic acid cycle > succinyl-CoA ligase heterodimer > subunit beta
Zea mays, MapMan bin assignment (MapMan store resource 537)

Identifier: 2.3.5.2
Parent bin: Cellular respiration > tricarboxylic acid cycle > succinyl-CoA ligase heterodimer

Genes assigned to this bin (4):
LOC100284826, LOC103630133, Zm00001d037006, LOC100284286
